# Homologous recombination - Leuconostoc mesenteroides subsp. mesenteroides ATCC 8293
KEGG pathway lme03440
Organism: Leuconostoc mesenteroides subsp. mesenteroides ATCC 8293 (Prokaryotes > Bacteria > Bacilli > Leuconostoc)
Projected from a reference pathway through KEGG orthologs, so not all of it need apply to this organism.
Class: Genetic Information Processing > Replication and repair

Homologous recombination (HR) is essential for the accurate repair of DNA double-strand breaks (DSBs), potentially lethal lesions. HR takes place in the late S-G2 phase of the cell cycle and involves the generation of a single-stranded region of DNA, followed by strand invasion, formation of a Holliday junction, DNA synthesis using the intact strand as a template, branch migration and resolution. It is investigated that RecA/Rad51 family proteins play a central role. The breast cancer susceptibility protein Brca2 and the RecQ helicase BLM (Bloom syndrome mutated) are tumor suppressors that maintain genome integrity, at least in part, through HR.

## Genes
LEUM_1474: exonuclease RecJ [K07462; EC 3.1.-.-]
LEUM_1056: Single-stranded DNA-binding protein [K03111]
LEUM_1969: single-strand binding protein [K03111]
LEUM_1264: Single-stranded DNA-binding protein [K03111]
LEUM_0004: DNA replication and repair protein RecF [K03629]
LEUM_0781: DNA replication and repair protein RecO [K03584]
LEUM_0277: DNA replication and repair protein RecR [K06187]
LEUM_0584: RecA protein [K03553]
LEUM_0713: DNA polymerase I [K02335; EC 2.7.7.7]
LEUM_0616: Holliday junction DNA helicase subunit RuvA [K03550]
LEUM_0612: Holliday junction DNA helicase subunit RuvB [K03551; EC 5.6.2.4]
LEUM_0536: ATP-dependent DNA helicase RecG [K03655; EC 5.6.2.4]
LEUM_0696: ATP-dependent DNA helicase, RecD/TraA family [K03581; EC 3.1.11.5]
LEUM_0774: DNA polymerase III catalytic subunit, DnaE type [K02337; EC 2.7.7.7]
LEUM_0689: DNA polymerase III catalytic subunit, PolC type [K03763; EC 2.7.7.7]
LEUM_0002: DNA polymerase III, beta subunit [K02338; EC 2.7.7.7]
LEUM_0276: DNA polymerase III, gamma/tau subunit [K02343; EC 2.7.7.7]
LEUM_1587: DNA polymerase III, delta subunit [K02340; EC 2.7.7.7]
LEUM_0281: DNA polymerase III, delta prime subunit [K02341; EC 2.7.7.7]
LEUM_1529: DNA polymerase III, epsilon subunit related 3'-5' exonuclease [K02342; EC 2.7.7.7]
LEUM_1515: replication restart DNA helicase PriA [K04066; EC 5.6.2.4]
